Protein modification > phosphorylation > CMGC protein kinase superfamily > protein kinase (MAPK)
Musa acuminata, MapMan bin assignment (PLAZA 5.0)

Identifier: 18.4.3.6
Parent bin: Protein modification > phosphorylation > CMGC protein kinase superfamily

Genes assigned to this bin (21):
Ma00_g00010 Ma01_g05530 Ma01_g14080 Ma02_g21170 Ma04_g03870 Ma04_g03880 Ma04_g04500 Ma04_g05600 Ma04_g11200 Ma04_g11230 Ma04_g11630 Ma04_g12170 Ma05_g06410 Ma06_g28840 Ma06_g34790 Ma09_g00730 Ma09_g04230 Ma09_g06560 Ma10_g06650 Ma11_g02790 Ma11_g10010
